GDP-alpha-D-mannose biosynthesis in Beauveria bassiana ARSEF 2860

Class: Nucleotide-sugar biosynthesis. Proteins placed by automatic annotation (unreviewed entries).

Sub-pathway: alpha-D-mannose 1-phosphate from D-fructose 6-phosphate
Step 1 of 2: mannose-6-phosphate isomerase (EC 5.3.1.8). Genes: BBA_03330 (J4WBS5), BBA_03340 (J4WBT8)
  D-mannose 6-phosphate = D-fructose 6-phosphate [RHEA:12356]
Step 2 of 2: phosphomannomutase (EC 5.4.2.8). Genes: BBA_01163 (J4KR41)
  alpha-D-mannose 1-phosphate = D-mannose 6-phosphate [RHEA:11140]
